Pyridoxine 5'-phosphate biosynthesis in Streptomyces ficellus

Class: Cofactor biosynthesis. Proteins placed by automatic annotation (unreviewed entries).

Sub-pathway: pyridoxine 5'-phosphate from D-erythrose 4-phosphate
Step 3 of 5: phosphoserine transaminase (EC 2.6.1.52). Genes: serC (EIZ62_18435, A0A6I6FQV9)
  O-phospho-L-serine + 2-oxoglutarate = 3-phosphooxypyruvate + L-glutamate [RHEA:14329]
  4-(phosphooxy)-L-threonine + 2-oxoglutarate = (R)-3-hydroxy-2-oxo-4-phosphooxybutanoate + L-glutamate [RHEA:16573]
